A KEGG organism pathway
Organism: Drosophila melanogaster (fruit fly) (Eukaryotes > Animals > Insects > Diptera)
Derived from the reference map by orthology, which does not show that the pathway is active here.

Reactions:
  Malonyl-[acp] methyl ester => 3-Ketoglutaryl-[acp] methyl ester. Malonyl-[acp] methyl ester + Malonyl-[acyl-carrier protein] <=> 3-Ketoglutaryl-[acp] methyl ester + CO2 + Acyl-carrier protein (R10115, EC 2.3.1.179). Catalysed by 3-oxoacyl-[acyl-carrier-protein] synthase II: CG12170 (Dmel_CG12170).
  Glutaryl-[acp] methyl ester => 3-Ketopimeloyl-[acp] methyl ester. Glutaryl-[acp] methyl ester + Malonyl-[acyl-carrier protein] <=> 3-Ketopimeloyl-[acp] methyl ester + CO2 + Acyl-carrier protein (R10119, EC 2.3.1.179). Catalysed by 3-oxoacyl-[acyl-carrier-protein] synthase II: CG12170.
  Biotin => Biotinyl-5'-AMP. ATP + Biotin <=> Diphosphate + Biotinyl-5'-AMP (R01074, EC 6.3.4.10, 6.3.4.11, 6.3.4.15, 6.3.4.9). Catalysed by biotin---protein ligase: Hcs (Dmel_CG14670).
  Biotinyl-5'-AMP => Holo-[carboxylase]. Biotinyl-5'-AMP + Apo-[carboxylase] <=> AMP + Holo-[carboxylase] (R05145, EC 6.3.4.10, 6.3.4.11, 6.3.4.15, 6.3.4.9). Catalysed by biotin---protein ligase: Hcs.

Compounds on the reference map, across all species:
L-Lysine; Urea; Biotin; 7,8-Diaminononanoate; Pimeloyl-CoA; 8-Amino-7-oxononanoate; Malonyl-[acyl-carrier protein]; Biotinyl-CoA; Dethiobiotin; Pimelate; Biocytin; Biotinyl-5'-AMP; Holo-[carboxylase]; Malonyl-[acp] methyl ester; Pimeloyl-[acyl-carrier protein]; Pimeloyl-[acyl-carrier protein] methyl ester; 3-Ketoglutaryl-[acp] methyl ester; 3-Hydroxyglutaryl-[acp] methyl ester; Enoylglutaryl-[acp] methyl ester; Glutaryl-[acp] methyl ester; 3-Ketopimeloyl-[acp] methyl ester; 3-Hydroxypimeloyl-[acp] methyl ester; Enoylpimeloyl-[acp] methyl ester; Bisnorbiotin; Tetranorbiotin; Biotin sulfoxide; Biotin sulfone; Long-chain acyl-[acyl-carrier protein]; 8-Amino-7-(carboxyamino)nonanoate

The pathway described above: Biotin metabolism - Drosophila melanogaster (fruit fly)
KEGG pathway dme00780
Class: Metabolism > Metabolism of cofactors and vitamins

Biotin (vitamin H or vitamin B7) is the essential cofactor of biotin-dependent carboxylases, such as pyruvate carboxylase and acetyl-CoA carboxylase. Mammals cannot synthesize biotin, while in bacteria, fungi, and plants it is synthesized from pimelate thioester through different pathways. In E. coli and many organisms, pimelate thioester is derived from malonyl-ACP. The pathway starts with the methylation to malonyl-ACP methyl ester, followed by the fatty acid chain elongation cycle to form pimeloyl-ACP methyl ester, which is then demethylated to form pimeloyl-ACP. Pimeloyl-ACP is converted to biotin through the final four steps in the biotin bicyclic ring assembly, which are conserved among biotin-producing organisms. In B. subtilis, biotin is derived from pimeloyl-ACP formed by oxidative cleavage of long-chain acyl-ACPs. Some bacteria synthesize biotin from pimeloyl-CoA derived from pimelate. Biotin is covalently attached to biotin-dependent carboxylase by biotin protein ligase, also known as holocarboxylase synthase in mammals, to form an active holocarboxylase. After degradation of the biotinylated carboxylase into biocytin, it is further degraded by biotinidase to release free biotin, which is recycled in holocarboxylase synthesis. Biotin is catabolized by beta-oxidation of the valeric acid side chain or oxidation of sulfur in the heterocyclic ring.

Related pathways:
  Fatty acid biosynthesis; Lysine degradation

References:
  Lin S and Cronan JE. Closing in on complete pathways of biotin biosynthesis. Mol Biosyst 7:1811-21 (2011) doi:10.1039/c1mb05022b
  Lin S and Cronan JE. The BioC O-methyltransferase catalyzes methyl esterification of malonyl-acyl carrier protein, an essential step in biotin synthesis. J Biol Chem 287:37010-20 (2012) doi:10.1074/jbc.M112.410290
  Lin S et al. Biotin synthesis begins by hijacking the fatty acid synthetic pathway. Nat Chem Biol 6:682-8 (2010) doi:10.1038/nchembio.420
  Cronan JE and Lin S. Synthesis of the alpha,omega-dicarboxylic acid precursor of biotin by the canonical fatty acid biosynthetic pathway. Curr Opin Chem Biol 15:407-13 (2011) doi:10.1016/j.cbpa.2011.03.001
  Stok JE and De Voss J. Expression, purification, and characterization of BioI: a carbon-carbon bond cleaving cytochrome P450 involved in biotin biosynthesis in Bacillus subtilis. Arch Biochem Biophys 384:351-60 (2000) doi:10.1006/abbi.2000.2067
  Cryle MJ and Schlichting I. Structural insights from a P450 Carrier Protein complex reveal how specificity is achieved in the P450(BioI) ACP complex. Proc Natl Acad Sci U S A 105:15696-701 (2008) doi:10.1073/pnas.0805983105
  Bower S et al. Cloning, sequencing, and characterization of the Bacillus subtilis biotin biosynthetic operon. J Bacteriol 178:4122-30 (1996) PMID:8763940
  Ploux O et al. Investigation of the first step of biotin biosynthesis in Bacillus sphaericus. Purification and characterization of the pimeloyl-CoA synthase, and uptake of pimelate. Biochem J 287 ( Pt 3):685-90 (1992) PMID:1445232
  Rodionov DA et al. Conservation of the biotin regulon and the BirA regulatory signal in Eubacteria and Archaea. Genome Res 12:1507-16 (2002) doi:10.1101/gr.314502
  Sullivan JT et al. The bio operon on the acquired symbiosis island of Mesorhizobium sp. strain R7A includes a novel gene involved in pimeloyl-CoA synthesis. Microbiology 147:1315-22 (2001) doi:10.1099/00221287-147-5-1315
  Entcheva P et al. Functional analysis of Sinorhizobium meliloti genes involved in biotin synthesis and transport. Appl Environ Microbiol 68:2843-8 (2002) doi:10.1128/AEM.68.6.2843-2848.2002
  Zempleni J et al. Biotin. Biofactors 35:36-46 (2009) doi:10.1002/biof.8
  Zempleni J et al. Identification of biotin sulfone, bisnorbiotin methyl ketone, and tetranorbiotin-l-sulfoxide in human urine. Am J Clin Nutr 65:508-11 (1997) PMID:9022537
  Iwahara S et al. Bacterial degradation of biotin. 3. Metabolism of 14C-carbonyl-labeled biotin. J Biol Chem 244:1393-8 (1969) PMID:5775781
  Pierson DE and Campbell A. Cloning and nucleotide sequence of bisC, the structural gene for biotin sulfoxide reductase in Escherichia coli. J Bacteriol 172:2194-8 (1990) PMID:2180922
  Ezraty B et al. Methionine sulfoxide reduction and assimilation in Escherichia coli: new role for the biotin sulfoxide reductase BisC. J Bacteriol 187:231-7 (2005) doi:10.1128/JB.187.1.231-237.2005
  del Campillo-Campbell A et al. Enzymic reduction of d-biotin d-sulfoxide to d-biotin. Methods Enzymol 62:379-85 (1979) PMID:374979
  Pollock VV and Barber MJ. Biotin sulfoxide reductase. Heterologous expression and characterization of a functional molybdopterin guanine dinucleotide-containing enzyme. J Biol Chem 272:3355-62 (1997) PMID:9013576
  Nelson KJ and Rajagopalan KV. Studies on the interaction of NADPH with Rhodobacter sphaeroides biotin sulfoxide reductase. Biochemistry 43:11226-37 (2004) doi:10.1021/bi0490845
  Pinon V et al. Biotin synthesis in plants. The first committed step of the pathway is catalyzed by a cytosolic 7-keto-8-aminopelargonic acid synthase. Plant Physiol 139:1666-76 (2005) doi:10.1104/pp.105.070144
